Clusters of the STRING functional association network
Organism: Methanospirillum hungatei JF-1

Ribonucleoside monophosphate biosynthetic process, and CBS domain: folD, glyA, MHUN_RS00420, carA, carB, MHUN_RS02825, surE, pyrB, pyrI, purB, MHUN_RS05085, MHUN_RS05095, purL, MHUN_RS05555, pyrE, purD, MHUN_RS06050, pyrD, MHUN_RS07395, guaAA, thyA, purA, purE, guaAB, pyrF, hpt, tmk, guaB, MHUN_RS13750, MHUN_RS14225, rdgB, MHUN_RS15180, MHUN_RS15185, MHUN_RS15190, MHUN_RS15200, purN, purH, purM, purF, MHUN_RS16885
Ribonucleoside monophosphate biosynthetic process, and Pyrimidine metabolism: folD, glyA, MHUN_RS00420, carA, carB, MHUN_RS02825, surE, pyrB, pyrI, purB, MHUN_RS05085, purL, MHUN_RS05555, pyrE, purD, MHUN_RS06050, pyrD, MHUN_RS07395, guaAA, thyA, purA, purE, guaAB, pyrF, hpt, tmk, guaB, MHUN_RS14225, rdgB, purN, purH, purM, purF
Purine nucleoside monophosphate biosynthetic process, and dTTP metabolic process: folD, glyA, MHUN_RS00420, surE, purB, purL, MHUN_RS05555, purD, guaAA, thyA, purA, purE, guaAB, hpt, tmk, guaB, MHUN_RS14225, rdgB, purN, purH, purM, purF
Purine metabolism: MHUN_RS00420, surE, purB, guaAA, thyA, purA, guaAB, hpt, tmk, guaB, MHUN_RS14225, rdgB
De novo AMP biosynthetic process, and Nucleotide salvage: MHUN_RS00420, surE, purB, purA, hpt
De novo IMP biosynthetic process: purL, MHUN_RS05555, purD, purE, purM, purF
UMP biosynthetic process: carA, carB, MHUN_RS02825, pyrB, pyrI, MHUN_RS05085, pyrE, MHUN_RS06050, pyrD, MHUN_RS07395, pyrF
Pyrimidine biosynthesis: carA, carB, MHUN_RS02825, pyrB, pyrI
UMP biosynthetic process: MHUN_RS05085, pyrE, MHUN_RS06050, pyrD, pyrF
CBS domain, and Lysine degradation: MHUN_RS05095, MHUN_RS13750, MHUN_RS15180, MHUN_RS15185, MHUN_RS15190, MHUN_RS15200, MHUN_RS16885
Pyruvate metabolism, and Valine, leucine and isoleucine biosynthesis: MHUN_RS00480, MHUN_RS00485, MHUN_RS00490, MHUN_RS00495, MHUN_RS00500, MHUN_RS00505, MHUN_RS00510, sucD, ilvD, MHUN_RS00765, ercA, ppcA, acs, MHUN_RS02340, MHUN_RS02345, MHUN_RS02350, MHUN_RS02355, MHUN_RS02440, MHUN_RS02955, MHUN_RS03105, MHUN_RS03320, MHUN_RS03340, ilvE, ppdK, MHUN_RS06060, acyP, ilvN, ilvB, cimA, ilvC, MHUN_RS06685, cooS, MHUN_RS07690, thrC, MHUN_RS18290, MHUN_RS09070, MHUN_RS09310, ilvA, MHUN_RS11830, MHUN_RS12100, MHUN_RS12195, iorA, MHUN_RS12275, MHUN_RS12280, leuC-2, leuD, MHUN_RS12295, MHUN_RS19240, MHUN_RS12465, porA, MHUN_RS12475, MHUN_RS15635, MHUN_RS15640, MHUN_RS16635, MHUN_RS16640
Citrate cycle (TCA cycle), and Valine, leucine and isoleucine biosynthesis: MHUN_RS00480, MHUN_RS00485, MHUN_RS00490, MHUN_RS00495, MHUN_RS00500, MHUN_RS00505, MHUN_RS00510, sucD, ilvD, MHUN_RS00765, ppcA, MHUN_RS02340, MHUN_RS02345, MHUN_RS02350, MHUN_RS02355, ilvE, ppdK, MHUN_RS06060, ilvN, ilvB, cimA, ilvC, MHUN_RS06685, cooS, thrC, ilvA, MHUN_RS12195, MHUN_RS12280, leuC-2, leuD, MHUN_RS12295, MHUN_RS19240, MHUN_RS12465, porA, MHUN_RS12475, MHUN_RS15635, MHUN_RS15640, MHUN_RS16635, MHUN_RS16640
Citrate cycle (TCA cycle): MHUN_RS00480, MHUN_RS00485, MHUN_RS00490, MHUN_RS00495, MHUN_RS00500, MHUN_RS00505, MHUN_RS00510, sucD, MHUN_RS00765, ppcA, MHUN_RS02340, MHUN_RS02345, MHUN_RS02350, MHUN_RS02355, ppdK, MHUN_RS06060, MHUN_RS06685, cooS, MHUN_RS12195, MHUN_RS19240, MHUN_RS12465, porA, MHUN_RS12475, MHUN_RS15635, MHUN_RS15640, MHUN_RS16635, MHUN_RS16640
Citrate cycle (TCA cycle): MHUN_RS00490, MHUN_RS00495, MHUN_RS00500, MHUN_RS00505, MHUN_RS00510, sucD, MHUN_RS02340, MHUN_RS02345, MHUN_RS02350, MHUN_RS02355, MHUN_RS06685, cooS, MHUN_RS19240, MHUN_RS12465, porA, MHUN_RS12475, MHUN_RS15635, MHUN_RS15640
Nitrotoluene degradation: MHUN_RS02340, MHUN_RS02345, MHUN_RS02350, MHUN_RS02355, MHUN_RS19240, MHUN_RS12465, porA, MHUN_RS12475
CoA-ligase, and Pyruvate:ferredoxin oxidoreductase core domain II: MHUN_RS00495, MHUN_RS00500, MHUN_RS00505, MHUN_RS00510, sucD
Malate dehydrogenase activity, and Citrate cycle (TCA cycle): MHUN_RS00480, MHUN_RS00485, MHUN_RS00765, MHUN_RS06060, MHUN_RS12195
Valine, leucine and isoleucine biosynthesis: ilvD, ilvE, ilvN, ilvB, cimA, ilvC, MHUN_RS12280, leuC-2, leuD, MHUN_RS12295
Isoleucine metabolic process: ilvD, ilvN, ilvB, cimA, ilvC
Mixed, incl. acetate-CoA ligase activity, and Aminobenzoate degradation: ercA, acs, MHUN_RS02440, MHUN_RS03105, MHUN_RS03320, MHUN_RS03340, acyP, MHUN_RS18290, MHUN_RS09070, MHUN_RS09310, MHUN_RS11830, MHUN_RS12100
Aminobenzoate degradation, and acetate-CoA ligase activity: acs, MHUN_RS03105, acyP, MHUN_RS18290, MHUN_RS11830
Mixed, incl. Protein tetramerization, and Thiamine pyrophosphate: ercA, MHUN_RS02440, MHUN_RS03320, MHUN_RS09070, MHUN_RS09310, MHUN_RS12100
Glycolytic process, and Pentose phosphate pathway: MHUN_RS02325, pyk, pfkA, hxlA, hxlB, eno1, tpiA, eno2, pgk, fbp, pfp, MHUN_RS07665, fae-hps, gpmA, gap, MHUN_RS13560, ppsA, MHUN_RS14640, eno3
Glycolysis, and Phosphoglycerate mutase activity: MHUN_RS02325, pyk, eno1, tpiA, eno2, pgk, pfp, MHUN_RS07665, gpmA, gap, ppsA, eno3
Glycolysis, and Phosphoglycerate mutase activity: MHUN_RS02325, pyk, eno1, eno2, gpmA, ppsA, eno3
Pentose phosphate pathway: pfkA, hxlA, hxlB, fbp, fae-hps
Coenzyme B metabolic process, and Leucine metabolic process: MHUN_RS09380, MHUN_RS09390, leuC, MHUN_RS09400, MHUN_RS09405, mmp11
Mixed, incl. Nitrogen metabolism, and Ammonia transport: MHUN_RS00250, MHUN_RS04035, glnA, MHUN_RS04085, MHUN_RS04090, MHUN_RS04095, MHUN_RS04105, uppS, nifH, MHUN_RS08570, hcp, MHUN_RS13060, MHUN_RS13065
Nitrogen metabolism, and Ammonia transport: MHUN_RS04035, glnA, nifH, MHUN_RS08570, hcp, MHUN_RS13060, MHUN_RS13065
Mixed, incl. Glutamate synthase domain, and Polyprenol metabolic process: MHUN_RS04085, MHUN_RS04090, MHUN_RS04095, MHUN_RS04105, uppS
Mixed, incl. Sulfur metabolism, and S-adenosylmethionine cycle: MHUN_RS04990, cysS, MHUN_RS11335, cysK, metXA, cysE, MHUN_RS12750
Mixed, incl. glutaminyl-tRNA synthase (glutamine-hydrolyzing) activity, and Amine-lyase activity: gatE, gatD, rpiA, MHUN_RS05280, MHUN_RS05285, gatB, gatA, gatC, MHUN_RS05310, MHUN_RS17250, MHUN_RS05320, MHUN_RS17520, MHUN_RS08280, MHUN_RS08285, MHUN_RS08290, MHUN_RS08295, pdxS, pdxT, aspS, MHUN_RS16845
glutaminyl-tRNA synthase (glutamine-hydrolyzing) activity, and Amine-lyase activity: gatE, gatD, rpiA, MHUN_RS05280, MHUN_RS05285, gatB, gatA, gatC, pdxS, pdxT, aspS
glutaminyl-tRNA synthase (glutamine-hydrolyzing) activity: gatE, gatD, gatB, gatA, gatC, aspS
Mixed, incl. Homoserine metabolic process, and Peptidyl-diphthamide metabolic process: MHUN_RS05310, MHUN_RS17520, MHUN_RS08280, MHUN_RS08285, MHUN_RS08290, MHUN_RS08295
NAD biosynthetic process, and Riboflavin metabolism: MHUN_RS04225, ribB, ribK, nudC, modD, nadA, nadC, nadX, MHUN_RS12250, MHUN_RS12255, ribL, MHUN_RS12890, ribC, ribH, MHUN_RS13435, MHUN_RS13525, nadE, MHUN_RS13865, MHUN_RS15240
NAD biosynthetic process, and TRAM domain: nudC, modD, nadA, nadC, nadX, MHUN_RS12250, MHUN_RS12255, MHUN_RS13525, nadE, MHUN_RS13865, MHUN_RS15240
NAD biosynthetic process: modD, nadA, nadC, nadX
Nicotinate and nicotinamide metabolism: nudC, MHUN_RS13525, nadE, MHUN_RS13865, MHUN_RS15240
Riboflavin metabolism: MHUN_RS04225, ribB, ribK, ribL, MHUN_RS12890, ribC, ribH, MHUN_RS13435
